Mureine biosynthesis in Pectobacterium parmentieri SCC3193

Genome GCF_000260925.1 (Gammaproteobacteria); 11 of 11 orthologous groups present.

- MurA, UDP-N-acetylglucosamine enolpyruvyl transferase (COG0766; EC 2.5.1.7): W5S_RS01545 (WP_012822102.1, 420 aa)
- MurB, UDP-N-acetylmuramate dehydrogenase (COG0812; 1.3.1.98): W5S_RS01035 (WP_012822025.1, 345 aa)
- MurC, UDP-N-acetylmuramate-alanine ligase (COG0773; EC 6.3.2.8): W5S_RS18990 (WP_043898838.1, 486 aa), W5S_RS19680 (WP_014701553.1, 461 aa)
- MurD, UDP-N-acetylmuramoylalanine-D-glutamate ligase (COG0771; EC 6.3.2.9): W5S_RS19005 (WP_014701429.1, 438 aa)
- MurE, UDP-N-acetylmuramyl tripeptide synthase (COG0769; EC 6.3.2.13): W5S_RS19020 (WP_014701431.1, 495 aa)
- MurF, UDP-N-acetylmuramyl pentapeptide synthase (COG0770; EC 6.3.2.10): W5S_RS19015 (WP_014701430.1, 453 aa)
- Rfe, UDP-N-acetylmuramyl pentapeptide phosphotransferase/UDP-N-acetylglucosamine-1-phosphate transferase (COG0472; EC 2.7.8.13): W5S_RS14675 (WP_043899094.1, 347 aa), W5S_RS19010 (WP_005975233.1, 360 aa), W5S_RS21180 (WP_102990922.1, 365 aa)
- MurG, UDP-N-acetylglucosamine:LPS N-acetylglucosamine transferase (COG0707; EC 2.4.1.227): W5S_RS18995 (WP_014701427.1, 363 aa)
- MurI, Glutamate racemase (COG0796; EC 5.1.1.3): W5S_RS01010 (WP_012822024.1, 285 aa)
- DdlA, D-alanine-D-alanine ligase (COG1181; EC 6.3.2.4): W5S_RS18985 (WP_014701425.1, 306 aa)
- Alr, Alanine racemase (COG0787; EC 5.1.1.1): W5S_RS18330 (WP_014701290.1, 359 aa)
